Organism: Mycobacterium leprae TN, genome GCF_000195855.1 (Actinomycetota); 11 of 11 orthologous groups of one pathway present.

- MurA, UDP-N-acetylglucosamine enolpyruvyl transferase (COG0766; EC 2.5.1.7): ML_RS05735 (WP_010908168.1, 418 aa)
- MurB, UDP-N-acetylmuramate dehydrogenase (COG0812; 1.3.1.98): ML_RS12560 (WP_010908905.1, 367 aa)
- MurC, UDP-N-acetylmuramate-alanine ligase (COG0773; EC 6.3.2.8): ML_RS04615 (WP_010908022.1, 495 aa)
- MurD, UDP-N-acetylmuramoylalanine-D-glutamate ligase (COG0771; EC 6.3.2.9): ML_RS04600 (WP_010908019.1, 490 aa)
- MurE, UDP-N-acetylmuramyl tripeptide synthase (COG0769; EC 6.3.2.13): ML_RS04585 (WP_049769937.1, 535 aa), ML_RS11910 (WP_010908833.1, 411 aa)
- MurF, UDP-N-acetylmuramyl pentapeptide synthase (COG0770; EC 6.3.2.10): ML_RS04590 (WP_010908017.1, 517 aa)
- Rfe, UDP-N-acetylmuramyl pentapeptide phosphotransferase/UDP-N-acetylglucosamine-1-phosphate transferase (COG0472; EC 2.7.8.13): ML_RS04595 (WP_010908018.1, 359 aa), ML_RS05675 (WP_111481138.1, 398 aa)
- MurG, UDP-N-acetylglucosamine:LPS N-acetylglucosamine transferase (COG0707; EC 2.4.1.227): ML_RS04610 (WP_010908021.1, 407 aa)
- MurI, Glutamate racemase (COG0796; EC 5.1.1.3): ML_RS05860 (WP_010908178.1, 272 aa)
- DdlA, D-alanine-D-alanine ligase (COG1181; EC 6.3.2.4): ML_RS08540 (WP_162618262.1, 376 aa)
- Alr, Alanine racemase (COG0787; EC 5.1.1.1): ML_RS01820 (WP_010907691.1, 388 aa)

Pathway or system: Mureine biosynthesis.
